A KEGG organism pathway
Organism: Streptomyces kordofanensis (Prokaryotes > Bacteria > Actinomycetota > Streptomyces)
The steps and any description are KEGG's general ones. This genome's genes are matched to them by orthology.
Only part of this genome's gene assignments is listed here.

Genes
  mmuM (LUW75_02220): homocysteine S-methyltransferase [K00547; EC 2.1.1.10]

This pathway is Folate transport and metabolism - Streptomyces kordofanensis.
KEGG pathway skor04981
Class: Organismal Systems > Digestive system
